Organism: Erigeron canadensis
Source: MapMan bin assignment (PLAZA 5.0)

Genes assigned to this bin (1):
- ECA240G0181

MapMan bin: Protein modification > cysteine disulfide formation > mitochondrion > sulfhydryl oxidase (ERV1)
Identifier: 18.12.3.1
Parent bin: Protein modification > cysteine disulfide formation > mitochondrion
